L-phenylalanine biosynthesis in Komagataeibacter rhaeticus

Class: Amino-acid biosynthesis. Proteins placed by automatic annotation (unreviewed entries).

Sub-pathway: phenylpyruvate from prephenate
Step 1 of 1: prephenate dehydratase (EC 4.2.1.51). Genes: GWK63_08375 (A0A181CAU7)
  prephenate + H(+) = 3-phenylpyruvate + CO2 + H2O [RHEA:21648]
